Fatty acid beta-oxidation in Paragonimus heterotremus

Class: Lipid metabolism. Proteins placed by automatic annotation (unreviewed entries).

Member: enoyl-CoA hydratase (EC 4.2.1.17); long-chain-3-hydroxyacyl-CoA dehydrogenase (EC 1.1.1.211). Genes: PHET_04414 (A0A8J4TBP5)
  a (3S)-3-hydroxyacyl-CoA = a (2E)-enoyl-CoA + H2O [RHEA:16105]
  a 4-saturated-(3S)-3-hydroxyacyl-CoA = a (3E)-enoyl-CoA + H2O [RHEA:20724]
  (3S)-hydroxyhexadecanoyl-CoA + NAD(+) = 3-oxohexadecanoyl-CoA + NADH + H(+) [RHEA:31159]
  (3S)-hydroxydecanoyl-CoA + NAD(+) = 3-oxodecanoyl-CoA + NADH + H(+) [RHEA:31187]
  (3S)-hydroxyhexadecanoyl-CoA = (2E)-hexadecenoyl-CoA + H2O [RHEA:31163]
  (3S)-hydroxyoctanoyl-CoA + NAD(+) = 3-oxooctanoyl-CoA + NADH + H(+) [RHEA:31195]
  (3S)-hydroxyoctanoyl-CoA = (2E)-octenoyl-CoA + H2O [RHEA:31199]
  (3S)-3-hydroxydodecanoyl-CoA + NAD(+) = 3-oxododecanoyl-CoA + NADH + H(+) [RHEA:31179]
  (3S)-3-hydroxydodecanoyl-CoA = (2E)-dodecenoyl-CoA + H2O [RHEA:31075]
  (3S)-hydroxytetradecanoyl-CoA + NAD(+) = 3-oxotetradecanoyl-CoA + NADH + H(+) [RHEA:31167]
  1'-[1,2-di-(9Z,12Z-octadecadienoyl)-sn-glycero-3-phospho]-3'-[1-(9Z,12Z-octadecadienoyl)-sn-glycero-3-phospho]-glycerol + (9Z)-octadecenoyl-CoA = 1'-[1,2-di-(9Z,12Z-octadecadienoyl)-sn-glycero-3-phospho]-3'-[1-(9Z,12Z-octadecadienoyl)-2-(9Z-octadecenoyl)-sn-glycero-3-phospho]-glycerol + CoA [RHEA:43676]
  1'-[1,2-di-(9Z,12Z-octadecadienoyl)-sn-glycero-3-phospho]-3'-[1-(9Z,12Z-octadecadienoyl)-sn-glycero-3-phospho]-glycerol + hexadecanoyl-CoA = 1'-[1,2-di-(9Z,12Z-octadecadienoyl)-sn-glycero-3-phospho]-3'-[1-(9Z,12Z-octadecadienoyl)-2-hexadecanoyl-sn-glycero-3-phospho]-glycerol + CoA [RHEA:43680]
  a long-chain (3S)-3-hydroxy fatty acyl-CoA + NAD(+) = a long-chain 3-oxo-fatty acyl-CoA + NADH + H(+) [RHEA:52656]
  1'-[1,2-di-(9Z,12Z-octadecadienoyl)-sn-glycero-3-phospho]-3'-[1-(9Z,12Z-octadecadienoyl)-sn-glycero-3-phospho]-glycerol + (9Z,12Z)-octadecadienoyl-CoA = 1',3'-bis-[1,2-di-(9Z,12Z-octadecadienoyl)-sn-glycero-3-phospho]-glycerol + CoA [RHEA:43672]
Member. Genes: PHET_09746 (A0A8J4T9Q2)
  4,8-dimethylnonanoyl-CoA + (R)-carnitine = O-4,8-dimethylnonanoyl-(R)-carnitine + CoA [RHEA:44860]
Other members. Genes: PHET_02918 (A0A8J4WIB1)
